Fluorobenzoate degradation - Novacetimonas hansenii
KEGG pathway kha00364
Organism: Novacetimonas hansenii (Prokaryotes > Bacteria > Alphaproteobacteria > Novacetimonas)
Projected from a reference pathway through KEGG orthologs, so not all of it need apply to this organism.
Class: Metabolism > Xenobiotics biodegradation and metabolism

Reactions:
5-Fluoromuconolactone => 2-Maleylacetate. 5-Fluoromuconolactone + H2O <=> 2-Maleylacetate + Hydrofluoric acid (R08120, EC 3.1.1.45). Catalysed by carboxymethylenebutenolidase: IFJ82_07175.
4-Fluoromuconolactone => 2-Maleylacetate. 4-Fluoromuconolactone + H2O <=> 2-Maleylacetate + Hydrofluoric acid (R08121, EC 3.1.1.45). Catalysed by carboxymethylenebutenolidase: IFJ82_07175.
